Organism: Kordia periserrulae. Proteins placed by automatic annotation (unreviewed entries).

Other members. Genes: lspA (C8N46_107214, A0A2T6BW59), lspA (C8N46_101326, A0A2T6C5Y9)

Pathway: lipoprotein biosynthesis (signal peptide cleavage) (protein modification) in Kordia periserrulae.
